MapMan bin: Enzyme classification > EC_5 isomerases > EC_5.3 intramolecular oxidoreductase
Species: Manihot esculenta
Database: MapMan bin assignment (MapMan store resource 540)
Identifier: 50.5.3
Parent bin: Enzyme classification > EC_5 isomerases

Genes assigned to this bin (3):
- LOC110609320 (xylose isomerase)
- manes.07g100900
- LOC110618247 (xylose isomerase)
